EMBL GEMs Curtobacterium pusillum AA3: Aromatic Compound degradation
Organism: Curtobacterium pusillum AA3
7 reactions and 3 genes.
The model file names no subsystems; reactions are grouped by the subsystem or pathway that their identifiers have in BiGG, VMH, KEGG or MetaCyc, so a group may be only a fragment of its pathway.

1. Benzyl alcohol dehydrogenase, EC 1.1.1.90
   Nicotinamide adenine dinucleotide + Benzyl alcohol <-> H+ + Nicotinamide adenine dinucleotide - reduced + Benzaldehyde  (cytosol)
   Genes: WP_079238887.1

2. Benzaldehyde dehydrogenase, EC 1.2.1.29
   H2O + Nicotinamide adenine dinucleotide + Benzaldehyde -> 2 H+ + Nicotinamide adenine dinucleotide - reduced + Benzoate  (cytosol)

3. Benzylsuccinyl-CoA dehydrogenase
   Flavin adenine dinucleotide reduced + E-Phenylitaconyl-CoA -> Flavin adenine dinucleotide oxidized + Benzylsuccinyl-CoA  (cytosol)

4. Benzylsuccinate CoA-transferase, EC 2.8.3.15
   Succinyl-CoA + Benzylsuccinate <-> Succinate + Benzylsuccinyl-CoA  (cytosol)
   Genes: WP_079237082.1 and WP_079237083.1

5. Benzylsuccinate synthase, EC 4.1.99.11
   Fumarate + Toluene <-> Benzylsuccinate  (cytosol)

6. Phenylitaconyl-CoA hydratase, EC 4.2.1.-
   H2O + E-Phenylitaconyl-CoA <-> (Hydroxymethylphenyl)succinyl-CoA  (cytosol)

7. 2-[hydroxy(phenyl)methyl]-succinyl-CoA dehydrogenase
   Nicotinamide adenine dinucleotide + (Hydroxymethylphenyl)succinyl-CoA <-> H+ + Nicotinamide adenine dinucleotide - reduced + O-Succinylbenzoyl-CoA  (cytosol)